Phagosome - Kwoniella mangroviensis
KEGG pathway kmg04145
Organism: Kwoniella mangroviensis (Eukaryotes > Fungi > Basidiomycetes > Tremellomycetes)
The steps and any description are KEGG's general ones. This genome's genes are matched to them by orthology.
Class: Cellular Processes > Transport and catabolism

## Interactions and regulation (reference wiring, genes placed by orthology)
- Key: -> activation, -| inhibition, => induced expression, =| repressed expression, --- binding, -+- dissociation, ..> indirect effect, -/- lost interaction, ... state change.
- the complex of I203_100092/I203_103088 + I203_106059 --- the complex of I203_108260 + I203_106620
- I203_108260 --- I203_106620

## Genes
- I203_108191 (30164898): phosphatidylinositol 3-kinase [K00914; EC 2.7.1.137]
- I203_102221 (30163231): 1-phosphatidylinositol-3-phosphate 5-kinase [K00921; EC 2.7.1.150]
- I203_106650 (30166665): 1-phosphatidylinositol-3-phosphate 5-kinase [K00921; EC 2.7.1.150]
- I203_107235 (30161797): cathepsin D [K01379; EC 3.4.23.5]
- I203_100553 (30166941): V-type H+-transporting ATPase subunit H [K02144]
- I203_102708 (30163498): V-type H+-transporting ATPase subunit A [K02145; EC 7.1.2.2]
- I203_105643 (30161270): V-type H+-transporting ATPase subunit d [K02146]
- I203_103071 (30167370): V-type H+-transporting ATPase subunit B [K02147]
- I203_101402 (30165269): V-type H+-transporting ATPase subunit C [K02148]
- I203_104709 (30160159): V-type H+-transporting ATPase subunit D [K02149]
- I203_101212 (30162661): V-type H+-transporting ATPase subunit E [K02150]
- I203_105217 (30160849): V-type H+-transporting ATPase subunit F [K02151]
- I203_100336 (30165606): V-type H+-transporting ATPase subunit G [K02152]
- I203_103840 (30163879): V-type H+-transporting ATPase subunit e [K02153]
- I203_102345 (30166279): V-type H+-transporting ATPase subunit a [K02154]
- I203_105814 (30161439): V-type H+-transporting ATPase 16kDa proteolipid subunit [K02155]
- I203_103999 (30166114): V-type H+-transporting ATPase 16kDa proteolipid subunit [K02155]
- I203_106978 (30167919): V-type H+-transporting ATPase 21kDa proteolipid subunit [K03661]
- I203_100439 (30165506): Ras-related C3 botulinum toxin substrate 1 [K04392]
- I203_106504 (30166813): Ras-related C3 botulinum toxin substrate 1 [K04392]
- I203_102121 (30163129): dynactin 1 [K04648]
- I203_105525 (30161148): actin beta/gamma 1 [K05692]
- I203_104285 (30160583): protein transport protein SEC61 subunit gamma and related proteins [K07342]
- I203_108260 (30164964): tubulin alpha [K07374]
- I203_106620 (30166696): tubulin beta [K07375]
- I203_106059 (30164350): Ras-related protein Rab-7A [K07897; EC 3.6.5.2]
- I203_102980 (30163771): calnexin [K08054]
- I203_105987 (30164277): phosphoinositide-3-kinase, regulatory subunit 4 [K08333; EC 2.7.11.1]
- I203_106599 (30166717): beclin [K08334]
- I203_103642 (30164076): ubiquitin-like protein ATG12 [K08336]
- I203_107554 (30162118): ubiquitin-like modifier-activating enzyme ATG7 [K08337]
- I203_107312 (30161870): autophagy-related protein 5 [K08339]
- I203_100191 (30165750): GABA(A) receptor-associated protein [K08341]
- I203_106197 (30164484): cysteine protease ATG4 [K08342; EC 3.4.22.-]
- I203_106080 (30164369): ubiquitin-like-conjugating enzyme ATG3 [K08343]
- I203_100029 (30168076): syntaxin 18 [K08492]
- I203_104147 (30160719): vesicle-associated membrane protein 7 [K08515]
- I203_102245 (30163255): vesicle transport protein SEC22 [K08517]
- I203_101882 (30162891): protein transport protein SEC61 subunit beta [K09481]
- I203_101276 (30162726): cation-dependent mannose-6-phosphate receptor [K10089]
- I203_100092 (30167759): dynein cytoplasmic 1 heavy chain [K10413]
- I203_103088 (30167352): dynein cytoplasmic 1 intermediate chain [K10415]
- I203_100379 (30165563): dynein light chain LC8-type [K10418]
- I203_100123 (30167728): dynein light chain roadblock-type [K10419]
- I203_101157 (30162604): dynactin 4 [K10426]
- I203_104015 (30166131): dynactin 5 [K10427]
- I203_108070 (30164777): dynactin 6 [K10428]
- I203_107838 (30167959): protein transport protein SEC61 subunit alpha [K10956]
- I203_104544 (30160324): hepatocyte growth factor-regulated tyrosine kinase substrate [K12182]
- I203_104314 (30160552): centractin [K16575]
- I203_102940 (30163731): actin-related protein 10 [K16576]
- I203_104766 (30160103): Rab5 GDP/GTP exchange factor [K20131]
- I203_101760 (30167140): vacuolar protein sorting-associated protein 11 [K20179]
- I203_107942 (30164650): vacuolar protein sorting-associated protein 16 [K20180]
- I203_101243 (30162692): vacuolar protein sorting-associated protein 18 [K20181]
- I203_102760 (30163549): vacuolar protein sorting-associated protein 33A [K20182]
- I203_101436 (30165304): Vam6/Vps39-like protein vacuolar protein sorting-associated protein 39 [K20183]
- I203_103372 (30165892): vacuolar protein sorting-associated protein 41 [K20184]
- I203_107418 (30161984): vacuolar fusion protein MON1 [K20195]
- I203_107965 (30164672): UV radiation resistance-associated gene protein [K21249]
- I203_107493 (30162058): NADPH oxidase 2 [K21421; EC 1.-.-.-]
